Pathway: Biosynthesis of various antibiotics - Burkholderia diffusa
KEGG pathway bdf00998
Organism: Burkholderia diffusa (Prokaryotes > Bacteria > Betaproteobacteria > Burkholderia)
Genes are placed on KEGG's reference pathway by orthology. The organism may not use every step.
Class: Metabolism > Biosynthesis of other secondary metabolites

[Reactions]
- Anthraniloyl-CoA => 2-Methylquinolin-4-ol. Anthraniloyl-CoA + 2 Malonyl-CoA <=> 2-Methylquinolin-4-ol + 3 CO2 + 3 CoA (R12049, EC 2.3.1.-). Catalysed by acyl carrier protein: WI26_05135, WI26_13310.
- Phosphoenolpyruvate <=> 3-Phosphonopyruvate (R00661, EC 5.4.2.9). Catalysed by phosphoenolpyruvate phosphomutase: WI26_19325.
- 3-Phosphonopyruvate => Phosphonoacetaldehyde. 3-Phosphonopyruvate <=> Phosphonoacetaldehyde + CO2 (R04053, EC 4.1.1.82). Catalysed by phosphonopyruvate decarboxylase: WI26_19320.
